Organism: Oryza sativa Kitaake
Source: MapMan bin assignment (PLAZA 5.0)

Class-I glucosidase I (1):
OsKitaake01g450800

Alpha-1,4-fucosyltransferase (2):
OsKitaake04g133300, OsKitaake12g051300

Class-II glucosidase II heterodimer (2):
OsKitaake01g125100, OsKitaake03g090000

Class-I alpha-mannosidase I (1):
OsKitaake04g253300

Class-II alpha-mannosidase II (1):
OsKitaake06g098500

Transferase (1):
OsKitaake02g397600

Subgroup 7 (1):
OsKitaake02g368700

Beta-1,2-xylosyltransferase (1):
OsKitaake08g204000

Alpha-1,3-fucosyltransferase (1):
OsKitaake08g184000

Beta-1,3-galactosyltransferase (2):
OsKitaake02g219600 OsKitaake06g088900

MapMan bin: Protein modification > glycosylation > N-linked glycosylation > complex N-glycan maturation
Identifier: 18.1.1.6
Parent bin: Protein modification > glycosylation > N-linked glycosylation
Child terms with annotated genes: Protein modification > glycosylation > N-linked glycosylation > complex N-glycan maturation > class-I glucosidase I (1); Protein modification > glycosylation > N-linked glycosylation > complex N-glycan maturation > alpha-1,4-fucosyltransferase (2); Protein modification > glycosylation > N-linked glycosylation > complex N-glycan maturation > class-II glucosidase II heterodimer (2); Protein modification > glycosylation > N-linked glycosylation > complex N-glycan maturation > class-I alpha-mannosidase I (1); Protein modification > glycosylation > N-linked glycosylation > complex N-glycan maturation > class-II alpha-mannosidase II (1); Protein modification > glycosylation > N-linked glycosylation > complex N-glycan maturation > N-acetylglucosamine transferase (GnT-I) (1); Protein modification > glycosylation > N-linked glycosylation > complex N-glycan maturation > N-acetylglucosaminyltransferase (GnT-II) (1); Protein modification > glycosylation > N-linked glycosylation > complex N-glycan maturation > beta-1,2-xylosyltransferase (1); Protein modification > glycosylation > N-linked glycosylation > complex N-glycan maturation > alpha-1,3-fucosyltransferase (1); Protein modification > glycosylation > N-linked glycosylation > complex N-glycan maturation > beta-1,3-galactosyltransferase (2)
